Organism: Pilimelia anulata. Proteins placed by automatic annotation (unreviewed entries).

Member: coproporphyrinogen III oxidase (coproporphyrin-forming) (EC 1.3.3.15). Genes: hemY (GCM10010123_05070, A0A8J3B6Y2)
  coproporphyrinogen III + 3 O2 = coproporphyrin III + 3 H2O2 [RHEA:43436]
Member: coproporphyrin ferrochelatase (EC 4.99.1.9). Genes: hemH (GCM10010123_09070, A0A8J3FB90)
  Fe-coproporphyrin III + 2 H(+) = coproporphyrin III + Fe(2+) [RHEA:49572]

Pathway: protoheme biosynthesis (porphyrin-containing compound metabolism) in Pilimelia anulata.
